Myo-inositol biosynthesis in Loxia leucoptera

Class: Polyol metabolism. Proteins placed by automatic annotation (unreviewed entries).

Sub-pathway: myo-inositol from D-glucose 6-phosphate
Step 1 of 2: inositol-3-phosphate synthase (EC 5.5.1.4). Genes: Isyna1a (LOXLEU_R15129, A0A7K9GWQ0)
  D-glucose 6-phosphate = 1D-myo-inositol 3-phosphate [RHEA:10716]
Step 2 of 2: inositol-phosphate phosphatase (EC 3.1.3.25). Genes: Impa2 (LOXLEU_R01963, A0A7K9H2W2)
  a myo-inositol phosphate + H2O = myo-inositol + phosphate [RHEA:24056]

Not placed at a step:
Other members. Genes: Impa1 (LOXLEU_R02172, A0A7K9G6F3)
